Organism: Schrenkiella parvula
Source: MapMan bin assignment (PLAZA 5.0)

Alpha chain (3):
Sp1g08040, Sp2g03900, Sp1g09370

Beta chain (3):
Sp3g05590, SpUn0021_0070, Sp2g19780

MapMan bin: Lipid metabolism > fatty acid biosynthesis > citrate shuttle > ATP-dependent citrate lyase heterodimer
Identifier: 5.1.1.2
Parent bin: Lipid metabolism > fatty acid biosynthesis > citrate shuttle
Child terms with annotated genes: Lipid metabolism > fatty acid biosynthesis > citrate shuttle > ATP-dependent citrate lyase heterodimer > alpha chain (3); Lipid metabolism > fatty acid biosynthesis > citrate shuttle > ATP-dependent citrate lyase heterodimer > beta chain (3)
